A KEGG organism pathway
Organism: Enhydra lutris kenyoni (northern sea otter) (Eukaryotes > Animals > Mammals > Carnivora)
Genes are placed on KEGG's reference pathway by orthology. The organism may not use every step.

## Interactions and regulation (reference wiring, genes placed by orthology)
111142126 [IFNG] activates 111158788 [PSME1] group (111158788 [PSME1], 111158810 [PSME2], 111151137 [PSME3], 111151323 [PSME3]).
111152248 [TNF] activates 111158788 [PSME1] group.
TAPBP binds 111139664 [MHC1] group (111139664 [MHC1], 111152201 [MHC1], 111152203 [MHC1], 111152204 [MHC1], 111152405 [MHC1], 111152501 [MHC1]) and 111152176 [ABCB2]/111152449 [ABCB3].
111139664 [MHC1] group changes state to 111139664 [MHC1] group.
111139664 [MHC1] group activates 111142226 [KLRD1] group (111142226 [KLRD1], 111142016 [KLRC1], 111142017 [KLRC1], 111142018 [KLRC1], 111142019 [KLRC1], 111142040 [KLRC1], 111142042 [KLRC1], 111142043 [KLRC1]).
CD8A/CD8B binds 111139664 [MHC1] group.
111148711 [LGMN] activates 111140825 [CD74].
111140825 [CD74] changes state to 111140825 [CD74].
CTSL group (CTSL, 111154231 [CTSB], 111139087 [CTSL], 111139090 [CTSL], 111139097 [CTSL], 111162017 [CTSS]) activates 111140825 [CD74].
111152151 [MHC2] group (111152151 [MHC2], 111152158 [MHC2], 111152168 [MHC2], 111152169 [MHC2], 111152175 [MHC2], 111152178 [MHC2], 111152191 [MHC2], 111152200 [MHC2], 111152259 [MHC2], 111152356 [MHC2], 111152358 [MHC2], 111152383 [MHC2], 111152451 [MHC2], 111152452 [MHC2]) activates 111140825 [CD74].
111159821 [CD4] binds 111152151 [MHC2] group.
111156254 [CIITA] activates RFXAP/111162046 [RFX5]/111144209 [RFXANK], 111147575 [CREB1] and 111147786 [NFYA]/111142264 [NFYB]/111143019 [NFYC].
111152151 [MHC2] group changes state to 111152151 [MHC2] group.

## Genes
111154231: cathepsin B [K01363; EC 3.4.22.1]
111139087: cathepsin L1 [K01365; EC 3.4.22.15]
111139090: cathepsin L1-like isoform X1 [K01365; EC 3.4.22.15]
111139097: cathepsin L1-like [K01365; EC 3.4.22.15]
CTSL (111153605): LOW QUALITY PROTEIN: cathepsin L1 [K01365; EC 3.4.22.15]
111162017: cathepsin S [K01368; EC 3.4.22.27]
111148711: legumain [K01369; EC 3.4.22.34]
111152248: tumor necrosis factor isoform X1 [K03156]
111140378: heat shock 70 kDa protein 1 [K03283]
111150684: heat shock cognate 71 kDa protein-like isoform X1 [K03283]
111152250: heat shock 70 kDa protein 1-like [K03283]
111152323: heat shock 70 kDa protein 1 [K03283]
111153698: heat shock cognate 71 kDa protein [K03283]
111156739: heat shock cognate 71 kDa protein-like isoform X1 [K03283]
111159682: heat shock cognate 71 kDa protein-like isoform X1 [K03283]
111147500: heat shock protein HSP 90-beta [K04079]
111148518: heat shock protein HSP 90-alpha [K04079]
111142126: interferon gamma [K04687]
111152176: antigen peptide transporter 1 [K05653; EC 7.4.2.14]
111152449: antigen peptide transporter 2 [K05654; EC 7.4.2.14]
111147575: cyclic AMP-responsive element-binding protein 1 [K05870]
111159821: T-cell surface glycoprotein CD4 [K06454]
CD8A (111148035): T-cell surface glycoprotein CD8 alpha chain [K06458]
CD8B (111148090): T-cell surface glycoprotein CD8 beta chain [K06459]
111140825: CD74 antigen [K06505]
111142226: natural killer cells antigen CD94 [K06516]
111142016: NKG2-A/NKG2-B type II integral membrane protein-like [K06541]
111142017: NKG2-A/NKG2-B type II integral membrane protein-like [K06541]
111142018: NKG2-A/NKG2-B type II integral membrane protein-like [K06541]
111142019: NKG2-A/NKG2-B type II integral membrane protein-like [K06541]
111142040: NKG2-A/NKG2-B type II integral membrane protein-like [K06541]
111142042: NKG2-A/NKG2-B type II integral membrane protein-like [K06541]
111142043: NKG2-A/NKG2-B type II integral membrane protein-like [K06541]
111158788: proteasome activator subunit 1 (PA28 alpha) [K06696]
111158810: proteasome activator subunit 2 (PA28 beta) [K06697]
111151137: proteasome activator complex subunit 3-like [K06698]
111151323: proteasome activator complex subunit 3 isoform X1 [K06698]
111139664: LOW QUALITY PROTEIN: H-2 class I histocompatibility antigen, Q8 alpha chain-like [K06751]
111152201: LOW QUALITY PROTEIN: DLA class I histocompatibility antigen, A9/A9 alpha chain-like [K06751]
111152203: DLA class I histocompatibility antigen, A9/A9 alpha chain-like [K06751]
111152204: DLA class I histocompatibility antigen, A9/A9 alpha chain-like isoform X1 [K06751]
111152405: LOW QUALITY PROTEIN: HLA class I histocompatibility antigen, A-36 alpha chain [K06751]
111152501: HLA class I histocompatibility antigen, alpha chain G-like isoform X1 [K06751]
111152151: SLA class II histocompatibility antigen, DQ haplotype C beta chain-like [K06752]
111152158: SLA class II histocompatibility antigen, DQ haplotype D alpha chain-like isoform X1 [K06752]
111152168: HLA class II histocompatibility antigen, DM beta chain [K06752]
111152169: HLA class II histocompatibility antigen, DM alpha chain [K06752]
111152175: SLA class II histocompatibility antigen, DQ haplotype D alpha chain-like isoform X1 [K06752]
111152178: LOW QUALITY PROTEIN: DLA class II histocompatibility antigen, DR-1 beta chain-like [K06752]
111152191: HLA class II histocompatibility antigen, DO beta chain isoform X1 [K06752]
111152200: HLA class II histocompatibility antigen, DR alpha chain [K06752]
111152259: DLA class II histocompatibility antigen, DR-1 beta chain isoform X1 [K06752]
111152356: HLA class II histocompatibility antigen, DQ beta 1 chain isoform X1 [K06752]
111152358: LOW QUALITY PROTEIN: HLA class II histocompatibility antigen, DR alpha chain-like [K06752]
111152383: HLA class II histocompatibility antigen, DO alpha chain [K06752]
111152451: LOW QUALITY PROTEIN: RLA class II histocompatibility antigen, DP alpha-1 chain [K06752]
111152452: HLA class II histocompatibility antigen, DP beta 1 chain-like [K06752]
111158868: calnexin [K08054]
111140516: beta-2-microglobulin [K08055]
111158840: protein disulfide-isomerase A3 [K08056; EC 5.3.4.1]
111162396: calreticulin [K08057]
TAPBP (111152353): tapasin [K08058]
IFI30 (111143798): interferon, gamma-inducible protein 30 [K08059]
111156254: MHC class II transactivator isoform X1 [K08060; EC 2.7.11.1]
111162046: DNA-binding protein RFX5 [K08061]
111144209: DNA-binding protein RFXANK [K08062]
RFXAP (111158537): regulatory factor X-associated protein [K08063]
111147786: nuclear transcription factor Y, alpha [K08064]
111142264: nuclear transcription factor Y subunit beta isoform X1 [K08065]
111143019: nuclear transcription factor Y, gamma [K08066]
111140823: heat shock 70 kDa protein 4 isoform X1 [K09489]
111146005: 78 kDa glucose-regulated protein isoform X1 [K09490; EC 5.6.1.10]
111160407: heat shock-related 70 kDa protein 2 [K26598]
111159671: tapasin-related protein [K28445]

The pathway described above: Antigen processing and presentation - Enhydra lutris kenyoni (northern sea otter)
KEGG pathway elk04612
Class: Organismal Systems > Immune system
